Clusters of the STRING functional association network
Organism: Enterococcus faecium

Mixed, incl. LysR substrate binding domain, and Helix_turn_helix, arabinose operon control protein: adaA, gltC_1, AOM16189.1, AOM16190.1, AOM16191.1, AOM16192.1, AOM16193.1, AOM16194.1, araC, AOM16679.1, AOM17091.1, AOM17092.1
Helix_turn_helix, arabinose operon control protein, and Bacterial regulatory helix-turn-helix protein, lysR family: adaA, gltC_1, araC, AOM16679.1, AOM17091.1, AOM17092.1
Mixed, incl. Protein of unknown function, DUF624, and Helix_turn_helix, mercury resistance: AOM16189.1, AOM16190.1, AOM16191.1, AOM16192.1, AOM16193.1, AOM16194.1
DNA replication, synthesis of RNA primer, and Helicase/UvrB, N-terminal: dinG, AOM15272.1, DnaD, dnaI, dnaB
Mixed, incl. Dienelactone hydrolase family, and MerR transcriptional regulator: adhR_2, AOM15537.1, AOM17155.1, AOM17156.1, AOM17157.1
Mixed, incl. AraC-like ligand binding domain, and DJ-1/PfpI: AOM14889.1, AOM14890.1, AOM14891.1, AOM14892.1, AOM14893.1, chbR, AOM15841.1, AOM15842.1, ydeA, AOM16098.1
Mixed, incl. Melibiase, and AraC-like ligand binding domain: AOM14889.1, AOM14890.1, AOM14891.1, AOM14892.1, AOM14893.1
Mixed, incl. DJ-1/PfpI, and AraC-type arabinose-binding/dimerisation domain: chbR, AOM15841.1, AOM15842.1, ydeA, AOM16098.1
Mixed, incl. Transcription regulator PadR, N-terminal, and Aminobenzoate degradation: uspA2, AOM15554.1, AOM15555.1, AOM15726.1, AOM16200.1, AOM16596.1, AOM16597.1, AOM16598.1, AOM16599.1, AOM16600.1, ydfK_2, gltC_2, AOM17626.1, bsdC, pad1, AOM16608.1, AOM16613.1, padC, AOM16703.1, AOM16777.1, PadR, AOM17385.1, AOM17653.1, AOM17475.1, AOM17476.1, AOM17477.1
Mixed, incl. Transcription regulator PadR, N-terminal, and Aminobenzoate degradation: AOM16596.1, AOM16597.1, AOM16598.1, AOM16599.1, AOM16600.1, ydfK_2, gltC_2, AOM17626.1, bsdC, pad1, AOM16608.1, AOM16613.1, padC, AOM16703.1, PadR, AOM17385.1
Virulence activator alpha C-term, and Calycin: AOM16613.1, padC, AOM16703.1, PadR, AOM17385.1
Mixed, incl. Band 7 domain, and Putative adhesin: AOM16596.1, AOM16597.1, AOM16598.1, AOM16599.1, AOM16600.1
Mixed, incl. Pentapeptide repeat, and UspA: uspA2, AOM15554.1, AOM15555.1, AOM15726.1, AOM16200.1, AOM16777.1
Mixed, incl. Aminotransferase, class I/classII, and Lipase activity: yjiR, ydcR, AOM15712.1, AOM15713.1, yxaF, AOM17533.1
glutaminyl-tRNA synthase (glutamine-hydrolyzing) activity, and BRCT domain: asnC, gatB, gatA, gatC, ligA
Mixed, incl. Organic phosphonate catabolic process, and Phosphonate and phosphinate metabolism: argR, phnW, PhnX, phnX, AOM16720.1, AOM16721.1, AOM16723.1, AOM16724.1
Mixed, incl. Transposase sub-family, and dGTP metabolic process: AOM14881.1, AOM15151.1, AOM15152.1, murA, AOM15154.1, yidD, AOM15156.1, AOM15157.1, AOM15158.1, AOM15302.1, AOM15303.1, AOM15498.1, Dgk, AOM15542.1, AOM15975.1, AOM16117.1, AOM16432.1, AOM17067.1
Mixed, incl. Transposase sub-family, and Polysaccharide catabolic process: AOM14881.1, AOM15302.1, AOM15303.1, AOM15498.1, Dgk, AOM15542.1, AOM15975.1, AOM16117.1, AOM16432.1, AOM17067.1
Transposase sub-family, and Transposase activity: AOM14881.1, AOM15975.1, AOM16117.1, AOM16432.1, AOM17067.1
Mixed, incl. dGTP metabolic process, and UDP-N-acetylgalactosamine metabolic process: AOM15152.1, murA, AOM15154.1, yidD, AOM15156.1, AOM15157.1, AOM15158.1
Mostly uncharacterized, incl. DNA-templated DNA replication, and Lysozyme-like: AOM14887.1, AOM14888.1, AOM17612.1, AOM16429.1, AOM16627.1, mobB, AOM16744.1, AOM16745.1, AOM16746.1, AOM16747.1, AOM16748.1, AdrA, AOM16750.1, AOM16752.1, AOM16753.1, AOM16754.1, AOM16755.1, AOM16956.1, AOM16957.1, AOM16958.1, AOM16963.1, AOM16964.1, AOM16965.1, AOM16966.1, AOM16967.1, AOM16968.1, AOM16969.1, AOM16970.1, AOM16971.1, AOM16972.1, AOM16973.1, AOM16974.1, AOM17638.1, AOM16975.1, AOM16976.1, AOM16977.1, AOM16978.1, AOM16979.1, AOM16986.1, AOM16987.1, AOM17639.1, AOM17099.1, AOM17100.1, AOM17101.1, AOM17102.1, AOM17103.1, AOM17104.1, ArdA, AOM17106.1, AOM17107.1, AOM17108.1, AOM17109.1, AOM17110.1, AOM17111.1, AOM17112.1, AOM17113.1, AOM17114.1, AOM17115.1, AOM17116.1, AOM17117.1
Mostly uncharacterized, incl. DNA replication initiation, and Lysozyme-like: AOM17612.1, AOM16627.1, mobB, AOM16744.1, AOM16745.1, AOM16746.1, AOM16747.1, AOM16748.1, AdrA, AOM16750.1, AOM16752.1, AOM16753.1, AOM16754.1, AOM16755.1, AOM16956.1, AOM16957.1, AOM16958.1, AOM16963.1, AOM16964.1, AOM16965.1, AOM16966.1, AOM16967.1, AOM16968.1, AOM16969.1, AOM16970.1, AOM16971.1, AOM16972.1, AOM16973.1, AOM16974.1, AOM17638.1, AOM16975.1, AOM16976.1, AOM16977.1, AOM16978.1, AOM16979.1, AOM17100.1, AOM17101.1, AOM17102.1, AOM17103.1, AOM17104.1, ArdA, AOM17106.1, AOM17109.1, AOM17114.1, AOM17116.1, AOM17117.1
Mostly uncharacterized, incl. DNA replication initiation, and Lysozyme-like: AOM17612.1, AOM16627.1, mobB, AOM16744.1, AOM16745.1, AOM16746.1, AOM16747.1, AOM16748.1, AdrA, AOM16750.1, AOM16752.1, AOM16753.1, AOM16754.1, AOM16755.1, AOM16956.1, AOM16957.1, AOM16958.1, AOM16963.1, AOM16964.1, AOM16965.1, AOM16966.1, AOM16967.1, AOM16969.1, AOM16971.1, AOM16973.1, AOM16974.1, AOM16975.1, AOM16976.1, AOM17100.1, AOM17101.1, AOM17102.1, AOM17103.1, AOM17104.1, ArdA, AOM17106.1, AOM17109.1, AOM17114.1, AOM17116.1, AOM17117.1
Mixed, incl. DNA replication initiation, and Lysozyme-like: AOM17612.1, AOM16744.1, AOM16745.1, AOM16746.1, AOM16747.1, AOM16748.1, AdrA, AOM16750.1, AOM16752.1, AOM16753.1, AOM16754.1, AOM16755.1, AOM16963.1, AOM16964.1, AOM16965.1, AOM16966.1, AOM16967.1, AOM16969.1, AOM16971.1, AOM16973.1, AOM16974.1, AOM16975.1, AOM16976.1, AOM17100.1, AOM17101.1, AOM17102.1, AOM17103.1, AOM17104.1, ArdA, AOM17106.1, AOM17109.1, AOM17114.1, AOM17116.1, AOM17117.1
Mixed, incl. DNA replication initiation, and Conjugative transposon protein TcpC: AOM17612.1, AOM16963.1, AOM16964.1, AOM16965.1, AOM16966.1, AOM16967.1, AOM16969.1, AOM16971.1, AOM16973.1, AOM16974.1, AOM16975.1, AOM16976.1, AOM17100.1, AOM17101.1, AOM17102.1, AOM17103.1, AOM17104.1, ArdA, AOM17106.1, AOM17109.1, AOM17114.1, AOM17116.1, AOM17117.1
Mixed, incl. Cell pole, and Conjugative transposon protein TcpC: AOM16963.1, AOM16964.1, AOM16965.1, AOM16966.1, AOM16967.1, AOM16971.1, AOM16973.1, AOM16974.1, AOM16975.1, AOM16976.1
Mixed, incl. DNA replication initiation, and Chromosome segregation: AOM16971.1, AOM16973.1, AOM16974.1, AOM16975.1, AOM16976.1
Mixed, incl. Cell pole, and Conjugative transposon protein TcpC: AOM16963.1, AOM16964.1, AOM16965.1, AOM16966.1, AOM16967.1
Mostly uncharacterized, incl. TcpE family, and Antirestriction: AOM17100.1, AOM17101.1, AOM17102.1, AOM17103.1, AOM17104.1, ArdA, AOM17106.1, AOM17109.1, AOM17114.1, AOM17116.1, AOM17117.1
Mixed, incl. TcpE family, and ATPase, SAG2001, predicted: AOM17100.1, AOM17101.1, AOM17102.1, AOM17103.1, AOM17104.1
Mixed, incl. YdcP-like superfamily, and FtsK domain: AOM16744.1, AOM16745.1, AOM16746.1, AOM16747.1, AOM16748.1, AdrA, AOM16750.1, AOM16752.1, AOM16753.1, AOM16754.1, AOM16755.1
Mixed, incl. TcpE family, and ATPase, SAG2001, predicted: AOM16744.1, AOM16745.1, AOM16746.1, AOM16747.1, AOM16748.1
Mostly uncharacterized, incl. Septum formation initiator, and tRNA-dihydrouridine synthase: pth, mfd, ytgP_1, AOM17226.1, AOM17227.1, yugI_3, tilS_2, hpt, hflB_2, hslO, dusB
Mixed, incl. Polysaccharide deacetylase, and Sigma factor activity: AOM16627.1, mobB, AOM16956.1, AOM16957.1, AOM16958.1
Mixed, incl. Septum formation initiator, and ATP-dependent DNA helicase RecG/Transcription-repair-coupling factor: pth, mfd, ytgP_1, AOM17226.1, AOM17227.1, yugI_3
Mixed, incl. AAA domain, and DNA unwinding involved in DNA replication: AOM16968.1, AOM16970.1, AOM16972.1, AOM17638.1, AOM16977.1, AOM16978.1, AOM16979.1
Mixed, incl. DNA methylation on cytosine, and Zeta toxin domain: AOM14887.1, AOM14888.1, AOM16429.1, AOM16986.1, AOM16987.1, AOM17639.1, AOM17108.1, AOM17110.1, AOM17111.1, AOM17112.1, AOM17113.1, AOM17115.1
Mixed, incl. DNA methylation on cytosine, and Zeta toxin domain: AOM16429.1, AOM16986.1, AOM17108.1, AOM17110.1, AOM17111.1, AOM17112.1, AOM17113.1
Mixed, incl. Pfam phage integrase family, and DNA restriction-modification system: AOM14771.1, hsdR_2, AOM14781.1, HsdM, AOM14783.1, AOM14784.1, AOM14977.1, AOM15329.1, AOM15330.1, AOM15331.1, AOM15332.1, AOM15333.1, AOM15334.1, AOM15335.1, AOM15336.1, lysM_3, AOM15932.1, yozG, AOM16102.1, sdhC, AOM16249.1, AOM16250.1, AOM16251.1, AOM16252.1, AOM16253.1, AOM16254.1, AOM16255.1, AOM16256.1, xerC_2, AOM16258.1, xerC_6, AOM16361.1, AOM16383.1, AOM16530.1, AOM16531.1, AOM16954.1, AOM16955.1, xerC_5, AOM17118.1, AOM17262.1, AOM17263.1
Mixed, incl. Pfam phage integrase family, and IrrE N-terminal-like domain: AOM14771.1, AOM14977.1, AOM15329.1, AOM15330.1, AOM15331.1, AOM15332.1, AOM15333.1, AOM15334.1, AOM15335.1, AOM15336.1, lysM_3, sdhC, AOM16249.1, AOM16250.1, AOM16251.1, AOM16252.1, AOM16253.1, AOM16254.1, AOM16255.1, AOM16256.1, xerC_2, AOM16258.1, xerC_6, AOM16361.1, AOM16530.1, AOM16531.1, AOM16954.1, AOM16955.1, xerC_5, AOM17118.1, AOM17262.1, AOM17263.1
